L-arginine biosynthesis in Azospirillum lipoferum 4B

Class: Amino-acid biosynthesis. Proteins placed by automatic annotation (unreviewed entries).

Sub-pathway: N(2)-acetyl-L-ornithine from L-glutamate
Step 1 of 4: amino-acid N-acetyltransferase (EC 2.3.1.1); glutamate N-acetyltransferase (EC 2.3.1.35). Genes: argJ (AZOLI_0220, G7Z856)
  L-glutamate + acetyl-CoA = N-acetyl-L-glutamate + CoA + H(+) [RHEA:24292]
  N(2)-acetyl-L-ornithine + L-glutamate = N-acetyl-L-glutamate + L-ornithine [RHEA:15349]
Step 2 of 4: acetylglutamate kinase (EC 2.7.2.8). Genes: argB (AZOLI_0381, G7Z336)
  N-acetyl-L-glutamate + ATP = N-acetyl-L-glutamyl 5-phosphate + ADP [RHEA:14629]
Step 3 of 4: N-acetyl-gamma-glutamyl-phosphate reductase (EC 1.2.1.38). Genes: argC (AZOLI_p10095, G7ZB36)
  N-acetyl-L-glutamate 5-semialdehyde + phosphate + NADP(+) = N-acetyl-L-glutamyl 5-phosphate + NADPH + H(+) [RHEA:21588]
Step 4 of 4: acetylornithine transaminase (EC 2.6.1.11). Genes: argD (AZOLI_0275, G7Z2S7)
  N(2)-acetyl-L-ornithine + 2-oxoglutarate = N-acetyl-L-glutamate 5-semialdehyde + L-glutamate [RHEA:18049]

Sub-pathway: carbamoyl phosphate from bicarbonate
Step 1 of 1: carbamoyl-phosphate synthase (glutamine-hydrolyzing) (EC 6.3.5.5). Genes: carA (AZOLI_0928, G7Z5M3)
  hydrogencarbonate + L-glutamine + 2 ATP + H2O = carbamoyl phosphate + L-glutamate + 2 ADP + phosphate + 2 H(+) [RHEA:18633]
  L-glutamine + H2O = L-glutamate + NH4(+) [RHEA:15889]
Step 1 of 1: carbamoyl-phosphate synthase (glutamine-hydrolyzing) (EC 6.3.5.5); carbamoyl-phosphate synthase (ammonia) (EC 6.3.4.16). Genes: carB (AZOLI_0141, G7Z2F5)
  hydrogencarbonate + L-glutamine + 2 ATP + H2O = carbamoyl phosphate + L-glutamate + 2 ADP + phosphate + 2 H(+) [RHEA:18633]
  hydrogencarbonate + NH4(+) + 2 ATP = carbamoyl phosphate + 2 ADP + phosphate + 2 H(+) [RHEA:18029]

Sub-pathway: L-arginine from L-ornithine and carbamoyl phosphate
Step 2 of 3: argininosuccinate synthase (EC 6.3.4.5). Genes: argG (AZOLI_2761, G7Z698)
  L-citrulline + L-aspartate + ATP = 2-(N(omega)-L-arginino)succinate + AMP + diphosphate + H(+) [RHEA:10932]
Step 3 of 3: argininosuccinate lyase (EC 4.3.2.1). Genes: argH (AZOLI_p40218, G7ZGY5)
  2-(N(omega)-L-arginino)succinate = fumarate + L-arginine [RHEA:24020]
